# Bacterial chemotaxis - Mesorhizobium onobrychidis
KEGG pathway moh02030
Organism: Mesorhizobium onobrychidis (Prokaryotes > Bacteria > Alphaproteobacteria > Mesorhizobium)
The steps and any description are KEGG's general ones. This genome's genes are matched to them by orthology.
Class: Cellular Processes > Cell motility

Interactions and regulation (reference wiring, genes placed by orthology):
* D-Ribose activates IHQ72_02010 [rbsB] group (IHQ72_02010 [rbsB], IHQ72_02485 [rbsB], IHQ72_04790 [rbsB], IHQ72_05160 [rbsB], IHQ72_06915 [rbsB], IHQ72_08675 [rbsB], IHQ72_08945 [rbsB], IHQ72_09200 [rbsB], IHQ72_10860 [rbsB], IHQ72_15490 [rbsB], IHQ72_16340 [rbsB], IHQ72_16410 [rbsB], IHQ72_23660 [rbsB], IHQ72_28415 [rbsB], IHQ72_29010 [rbsB], IHQ72_30380 [rbsB], IHQ72_31205 [rbsB]).
* Dipeptide activates IHQ72_00430 [dppA].

Genes:
* IHQ72_02010: sugar-binding protein [K10439]
* IHQ72_02485: substrate-binding domain-containing protein [K10439]
* IHQ72_04790: substrate-binding domain-containing protein [K10439]
* IHQ72_05160: ABC transporter substrate-binding protein [K10439]
* IHQ72_06915: substrate-binding domain-containing protein [K10439]
* IHQ72_08675: substrate-binding domain-containing protein [K10439]
* IHQ72_08945: ABC transporter substrate-binding protein [K10439]
* IHQ72_09200: ABC transporter substrate-binding protein [K10439]
* IHQ72_10860: substrate-binding domain-containing protein [K10439]
* IHQ72_15490: substrate-binding domain-containing protein [K10439]
* IHQ72_16340: sugar-binding protein [K10439]
* IHQ72_16410: ABC transporter substrate-binding protein [K10439]
* IHQ72_23660: sugar ABC transporter substrate-binding protein [K10439]
* IHQ72_28415: substrate-binding domain-containing protein [K10439]
* IHQ72_29010: substrate-binding domain-containing protein [K10439]
* IHQ72_30380: sugar ABC transporter substrate-binding protein [K10439]
* IHQ72_31205: ABC transporter substrate-binding protein [K10439]
* IHQ72_00430: ABC transporter substrate-binding protein [K12368]
* IHQ72_11460: response regulator [K03413]
